LPS lipid A biosynthesis in Citrifermentans bremense

Class: Bacterial outer membrane biogenesis. Proteins placed by automatic annotation (unreviewed entries).

Member: UDP-N-acetylglucosamine diphosphorylase (EC 2.7.7.23); glucosamine-1-phosphate N-acetyltransferase (EC 2.3.1.157). Genes: glmU (GEOBRER4_n0092, A0A6S6LV10)
  N-acetyl-alpha-D-glucosamine 1-phosphate + UTP + H(+) = UDP-N-acetyl-alpha-D-glucosamine + diphosphate [RHEA:13509]
  alpha-D-glucosamine 1-phosphate + acetyl-CoA = N-acetyl-alpha-D-glucosamine 1-phosphate + CoA + H(+) [RHEA:13725]
Member: UDP-3-O-(3-hydroxymyristoyl)glucosamine N-acyltransferase (EC 2.3.1.191). Genes: lpxD (GEOBRER4_n3436, A0A6S6M4D9)
  a UDP-3-O-[(3R)-3-hydroxyacyl]-alpha-D-glucosamine + a (3R)-hydroxyacyl-[ACP] = a UDP-2-N,3-O-bis[(3R)-3-hydroxyacyl]-alpha-D-glucosamine + holo-[ACP] + H(+) [RHEA:53836]
Member: lipid-A-disaccharide synthase (EC 2.4.1.182). Genes: lpxB (GEOBRER4_n3433, A0A6S6M2C4)
  a lipid X + a UDP-2-N,3-O-bis[(3R)-3-hydroxyacyl]-alpha-D-glucosamine = a lipid A disaccharide + UDP + H(+) [RHEA:67828]
